L-valine biosynthesis in Streptomyces griseus subsp. griseus NBRC 13350

Class: Amino-acid biosynthesis. Proteins placed by automatic annotation (unreviewed entries).

Sub-pathway: L-valine from pyruvate
Step 1 of 4: acetolactate synthase (EC 2.2.1.6). Genes: SGR_1999 (B1VZ73), SGR_2000 (B1VZ74)
  2 pyruvate + H(+) = (2S)-2-acetolactate + CO2 [RHEA:25249]
Step 4 of 4: branched-chain-amino-acid transaminase (EC 2.6.1.42). Genes: SGR_1982 (B1VZ56)
  L-valine + 2-oxoglutarate = 3-methyl-2-oxobutanoate + L-glutamate [RHEA:24813]
  L-leucine + 2-oxoglutarate = 4-methyl-2-oxopentanoate + L-glutamate [RHEA:18321]
  L-isoleucine + 2-oxoglutarate = (S)-3-methyl-2-oxopentanoate + L-glutamate [RHEA:24801]
